IMP biosynthesis via salvage pathway in Capronia epimyces CBS 606.96

Class: Purine metabolism. Proteins placed by automatic annotation (unreviewed entries).

Other members. Genes: A1O3_09407 (W9XMP9)
